MapMan bin: Chromatin organisation > post-translational histone modification > histone lysine methylation > class-I histone methyltransferase activities > PRC2 histone methylation complex > VRN/FIS/EMF core subcomplexes > component MSI1
Species: Solanum tuberosum
Database: MapMan bin assignment (PLAZA 5.0)
Identifier: 12.3.3.2.1.1.1
Parent bin: Chromatin organisation > post-translational histone modification > histone lysine methylation > class-I histone methyltransferase activities > PRC2 histone methylation complex > VRN/FIS/EMF core subcomplexes

Genes assigned to this bin (1):
- LOC102593580 (WD-40 repeat-containing protein MSI1)
